Pyruvate metabolism in Neisseria flavescens NRL30031 H210
Subsystem of AGORA2 Neisseria flavescens NRL30031 H210, a genome-scale metabolic model of Neisseria flavescens NRL30031 H210, version 2.01. It holds 19 reactions and 32 genes.
Reactions are grouped by the subsystem they have in other AGORA2 strains.

reaction | equation | compartment | EC | gene rule | PMID
AACGLYDH: aldehyde dehydrogenase (aminoacetaldehyde, nad[c]) | Aminoacetaldehyde + H2O + NAD+ <-> Glycine + 2 H+ + NADH | cytoplasm | 1.2.1.3 | NEIFLAOT_RS07905 or FAH67_RS06180 [WP_003681281.1] or aldA [WP_004464609.1] | -
ACALD: acetaldehyde dehydrogenase (acetylating) | Acetaldehyde + CoA + NAD+ <-> Acetyl-CoA + H+ + NADH | cytoplasm | 1.2.1.10 | NEIFLAOT_RS08155 | -
ACCOACL: Acetyl-CoA:carbon-dioxide ligase (ADP-forming) | Acetyl-CoA + Carboxybiotin-carboxyl-carrier protein -> Holocarboxylase (biotin covalent bound to Lys residue of apoC) + Malonyl-CoA | cytoplasm | 6.4.1.2 | NEIFLAOT_RS07065 and NEIFLAOT_RS01115 | -
PTAr: phosphotransacetylase | Acetyl-CoA + phosphate <-> Acetyl phosphate + CoA | cytoplasm | 2.3.1.8 | NEIFLAOT_RS03375 or pta [WP_003679913.1] | -
ACKr: acetate kinase | Acetate + ATP <-> Acetyl phosphate + ADP | cytoplasm | 2.7.2.1 | NEIFLAOT_RS03565 or NEIFLAOT_RS08230 or WP_039864226.1 or FAH67_RS03965 [WP_039863691.1] | -
ACTNR: (R)-Acetoin racemase | (R)-Acetoin <-> (S)-Acetoin | cytoplasm | - | rpe [WP_003678905.1] or NEIFLAOT_RS00665 | -
AKGS: 2-Oxogluterate synthase | CO2 + NADH + Succinyl-CoA -> 2-Oxoglutarate + CoA + NAD+ | cytoplasm | 1.2.4.2, 1.8.1.4, 2.3.1.61 | NEIFLAOT_RS00485 or NEIFLAOT_RS00475 or NEIFLAOT_RS00480 | -
ALCD19: alcohol dehydrogenase (glycerol) | D-Glyceraldehyde + H+ + NADH <-> Glycerol + NAD+ | cytoplasm | 1.1.1.1 | FAH67_RS01515 [WP_003679910.1] or NEIFLAOT_RS03365 or NEIFLAOT_RS07900 or NEIFLAOT_RS08155 | -
LCADi: Lactaldehyde Dehydrogenase | H2O + (S)-lactaldehyde + NAD+ -> 2 H+ + L-lactate + NADH | cytoplasm | 1.2.1.22 | NEIFLAOT_RS06155 | -
L_LACD: L-Lactate dehydrogenase, irreversible | 2 Ferricytochrome c + L-lactate -> 2 Ferrocytochrome C + 2 H+ + Pyruvate | cytoplasm | - | NEIFLAOT_RS06475 | -
LDH_D: D-Lactate Dehydrogenase | D-lactate + NAD+ <-> H+ + NADH + Pyruvate | cytoplasm | 1.1.1.28 | NEIFLAOT_RS01000 or dld [WP_003679052.1] or dld [WP_003679052.1] or NEIFLAOT_RS01000 | -
PFL: pyruvate formate lyase | CoA + Pyruvate -> Acetyl-CoA + Formate | cytoplasm | 2.3.1.54 | NEIFLAOT_RS06600 or NEIFLAOT_RS06595 | -
L_LACD2: L-Lactate dehydrogenase (ubiquinone) | L-lactate + Ubiquinone-8 -> Pyruvate + Ubiquinol-8 | cytoplasm | 1.1.2.3 | NEIFLAOT_RS06475 | -
L_LACD3: L-Lactate dehydrogenase (menaquinone) | L-lactate + Menaquinone 8 -> Menaquinol 8 + Pyruvate | cytoplasm | 1.1.2.3 | NEIFLAOT_RS06475 | -
PPC: phosphoenolpyruvate carboxylase | CO2 + H2O + Phosphoenolpyruvate -> H+ + Oxaloacetate + phosphate | cytoplasm | 4.1.1.31 | WP_039864330.1 or NEIFLAOT_RS09535 | -
D_LACD: D-Lactate dehydrogenase irreversible | 2 Ferricytochrome c + D-lactate -> 2 Ferrocytochrome C + 2 H+ + Pyruvate | cytoplasm | 1.1.2.4, 1.1.2.5 | dld [WP_003679052.1] or NEIFLAOT_RS01000 | -
GLYOX: Hydroxyacylglutathione Hydrolase | H2O + (R)-S-lactoylglutathionate(1-) -> Reduced glutathione + H+ + D-lactate | cytoplasm | 3.1.2.6 | NEIFLAOT_RS03825 or gloB [WP_004464430.1] | -
LGTHL: Lactoylglutathione Lyase | Reduced glutathione + methylglyoxal -> (R)-S-lactoylglutathionate(1-) | cytoplasm | 4.4.1.5 | gloA [WP_039864394.1] or NEIFLAOT_RS10190 | -
LDH_D2: D-lactate dehydrogenase | D-lactate + Ubiquinone-8 -> Pyruvate + Ubiquinol-8 | cytoplasm | 1.1.2.4 | NEIFLAOT_RS01000 or dld [WP_003679052.1] | -